A KEGG organism pathway
Organism: Reichenbachiella agarivorans (Prokaryotes > Bacteria > Bacteroidota > Reichenbachiella)
Genes are placed on KEGG's reference pathway by orthology. The organism may not use every step.

Reaction sequence 1:
Step 1: Pimeloyl-[acyl-carrier protein] => 8-Amino-7-oxononanoate. Pimeloyl-[acyl-carrier protein] + L-Alanine <=> 8-Amino-7-oxononanoate + Acyl-carrier protein + CO2 (R10124, EC 2.3.1.47). Catalysed by 8-amino-7-oxononanoate synthase: N6H18_18510.
Step 2: New starting compound: Pimeloyl-CoA => 8-Amino-7-oxononanoate. Pimeloyl-CoA + L-Alanine <=> 8-Amino-7-oxononanoate + CoA + CO2 (R03210, EC 2.3.1.47). Catalysed by 8-amino-7-oxononanoate synthase: N6H18_18510.
Step 3: 8-Amino-7-oxononanoate => 7,8-Diaminononanoate. S-Adenosyl-L-methionine + 8-Amino-7-oxononanoate <=> S-Adenosyl-4-methylthio-2-oxobutanoate + 7,8-Diaminononanoate (R03231, EC 2.6.1.62). Catalysed by adenosylmethionine---8-amino-7-oxononanoate aminotransferase: bioA (N6H18_18520).
Step 4: 7,8-Diaminononanoate => Dethiobiotin. ATP + 7,8-Diaminononanoate + CO2 <=> ADP + Orthophosphate + Dethiobiotin (R03182, EC 6.3.3.3). Catalysed by dethiobiotin synthetase: bioD (N6H18_18515).
Step 5: Dethiobiotin => Biotin. Dethiobiotin + Sulfur donor + 2 S-Adenosyl-L-methionine + 2 e- + 2 H+ <=> Biotin + 2 L-Methionine + 2 5'-Deoxyadenosine (R01078, EC 2.8.1.6). Catalysed by biotin synthase: bioB (N6H18_11920).

Reaction sequence 2 (genes listed for only part of it):
Step 1: Malonyl-[acyl-carrier protein] => Malonyl-[acp] methyl ester. Reaction R09543. No gene is listed for this step.
Step 2: Malonyl-[acp] methyl ester => 3-Ketoglutaryl-[acp] methyl ester. Malonyl-[acp] methyl ester + Malonyl-[acyl-carrier protein] <=> 3-Ketoglutaryl-[acp] methyl ester + CO2 + Acyl-carrier protein (R10115, EC 2.3.1.179, 2.3.1.41). Catalysed by 3-oxoacyl-[acyl-carrier-protein] synthase I: N6H18_00925, N6H18_10400, N6H18_10425, N6H18_10440; 3-oxoacyl-[acyl-carrier-protein] synthase II: fabF (N6H18_13120), fabF (N6H18_18400).
Step 3: 3-Ketoglutaryl-[acp] methyl ester => 3-Hydroxyglutaryl-[acp] methyl ester. 3-Ketoglutaryl-[acp] methyl ester + NADPH + H+ <=> 3-Hydroxyglutaryl-[acp] methyl ester + NADP+ (R10116, EC 1.1.1.100). Catalysed by 3-oxoacyl-[acyl-carrier protein] reductase: N6H18_08845, fabG (N6H18_09065), fabG (N6H18_10395), N6H18_12655.
Step 4: 3-Hydroxyglutaryl-[acp] methyl ester => Enoylglutaryl-[acp] methyl ester. Reaction R10117. No gene is listed for this step.
Step 5: Enoylglutaryl-[acp] methyl ester => Glutaryl-[acp] methyl ester. Enoylglutaryl-[acp] methyl ester + NADPH + H+ <=> Glutaryl-[acp] methyl ester + NADP+ (R10118, EC 1.3.1.10). Catalysed by enoyl-[acyl-carrier protein] reductase I: N6H18_09770.
Step 6: Glutaryl-[acp] methyl ester => 3-Ketopimeloyl-[acp] methyl ester. Glutaryl-[acp] methyl ester + Malonyl-[acyl-carrier protein] <=> 3-Ketopimeloyl-[acp] methyl ester + CO2 + Acyl-carrier protein (R10119, EC 2.3.1.179, 2.3.1.41). Catalysed by 3-oxoacyl-[acyl-carrier-protein] synthase I: N6H18_00925, N6H18_10400, N6H18_10425, N6H18_10440; 3-oxoacyl-[acyl-carrier-protein] synthase II: fabF.
Step 7: 3-Ketopimeloyl-[acp] methyl ester => 3-Hydroxypimeloyl-[acp] methyl ester. 3-Ketopimeloyl-[acp] methyl ester + NADPH + H+ <=> 3-Hydroxypimeloyl-[acp] methyl ester + NADP+ (R10120, EC 1.1.1.100). Catalysed by 3-oxoacyl-[acyl-carrier protein] reductase: N6H18_08845, fabG, N6H18_12655.
Step 8: 3-Hydroxypimeloyl-[acp] methyl ester => Enoylpimeloyl-[acp] methyl ester. Reaction R10121. No gene is listed for this step.
Step 9: Enoylpimeloyl-[acp] methyl ester => Pimeloyl-[acyl-carrier protein] methyl ester. Enoylpimeloyl-[acp] methyl ester + NADPH + H+ <=> Pimeloyl-[acyl-carrier protein] methyl ester + NADP+ (R10122, EC 1.3.1.10). Catalysed by enoyl-[acyl-carrier protein] reductase I: N6H18_09770.
Step 10: Pimeloyl-[acyl-carrier protein] methyl ester => Pimeloyl-[acyl-carrier protein]. Reaction R09725. No gene is listed for this step.

Further reactions:
- 8-Amino-7-(carboxyamino)nonanoate => Dethiobiotin. 8-Amino-7-(carboxyamino)nonanoate + ATP <=> Dethiobiotin + ADP + Orthophosphate (R12934, EC 6.3.3.3). Catalysed by dethiobiotin synthetase: bioD.

Other genes on the map:
- N6H18_02850: pyridoxal phosphate-dependent aminotransferase family protein [K00654; EC 2.3.1.50]

Name of this pathway: Biotin metabolism - Reichenbachiella agarivorans
KEGG pathway rek00780
Class: Metabolism > Metabolism of cofactors and vitamins

Modules complete in this genome:
- Biotin biosynthesis, pimeloyl-ACP/CoA => biotin (M00123)
